DTDP-L-rhamnose biosynthesis in Actinobacillus indolicus

Class: Carbohydrate biosynthesis. Proteins placed by automatic annotation (unreviewed entries).

Member: dTDP-4-dehydrorhamnose 3,5-epimerase (EC 5.1.3.13). Genes: rfbC (EXH44_03785, A0A4P7CH91)
  dTDP-4-dehydro-6-deoxy-alpha-D-glucose = dTDP-4-dehydro-beta-L-rhamnose [RHEA:16969]
Member: dTDP-4-dehydrorhamnose reductase (EC 1.1.1.133). Genes: rfbD (EXH44_03780, A0A4P7CHG8)
  dTDP-beta-L-rhamnose + NADP(+) = dTDP-4-dehydro-beta-L-rhamnose + NADPH + H(+) [RHEA:21796]
